EMBL GEMs Nonomuraea coxensis DSM 45129: Polyprenyl Metabolism
Organism: Nonomuraea coxensis DSM 45129
4 reactions and 1 gene.
The model file names no subsystems; reactions are grouped by the subsystem or pathway that their identifiers have in BiGG, VMH, KEGG or MetaCyc, so a group may be only a fragment of its pathway.

1. DCPDPS
   Farnesyl diphosphate + 7 Isopentenyl diphosphate => 7 Diphosphate + (E,E,E,E,E,E,E,Z,Z) Decaprenyl diphosphate  (cytosol)

2. UDPDPS2
   Isopentenyl diphosphate + (E,E,E,E,E,E,E,Z,Z) Decaprenyl diphosphate => Diphosphate + Undecaprenyl diphosphate  (cytosol)
   Genes: WP_084685807.1

3. Decaprenyl synthase, EC 2.5.1.91
   Farnesyl diphosphate + 7 Isopentenyl diphosphate => 7 Diphosphate + All trans Decaprenyl diphosphate  (cytosol)

4. Undecaprenyl-diphosphate synthase
   Isopentenyl diphosphate + All trans Decaprenyl diphosphate => Diphosphate + Undecaprenyl diphosphate  (cytosol)
   Genes: WP_084685807.1